Nucleotide interconversion in Bacteroides uniformis ERR2230138
Subsystem of AGORA2 Bacteroides uniformis ERR2230138, a genome-scale metabolic model of Bacteroides uniformis ERR2230138, version 2.01. It holds 47 reactions and 30 genes.

1. 2,3-Cyclic UMP 3-nucleotidohydrolase, EC 3.1.4.16
   2,3-cyclic UMP(1-) + H2O => 3-UMP(2-) + H+  (cytosol)
   Genes: ERR2230138.contigs.RAST.CDS.729

2. 2,3-Cyclic CMP 3-nucleotidohydrolase, EC 3.1.4.16
   2,3-Cyclic CMP + H2O => 3-cmp + H+  (cytosol)
   Genes: ERR2230138.contigs.RAST.CDS.729

3. 2,3-Cyclic AMP 3-nucleotidohydrolase, EC 3.1.4.16
   2,3-Cyclic AMP + H2O => 3-AMP(2-) + H+  (cytosol)
   Genes: ERR2230138.contigs.RAST.CDS.729

4. 2,3-Cyclic GMP 3-nucleotidohydrolase, EC 3.1.4.16
   2,3-Cyclic GMP + H2O => 3-GMP + H+  (cytosol)
   Genes: ERR2230138.contigs.RAST.CDS.729

5. Adenylate Kinase, EC 2.7.4.3
   AMP + ATP <=> 2 ADP  (cytosol)
   Genes: ERR2230138.contigs.RAST.CDS.4316

6. ADPribose Diphosphatase, EC 3.6.1.13
   ADPribose + H2O => AMP + 2 H+ + alpha-D-Ribose 5-phosphate  (cytosol)
   Genes: ERR2230138.contigs.RAST.CDS.3312

7. Adenylosuccinate Synthase, EC 6.3.4.4
   L-aspartate + GTP + IMP => N6-(1,2-Dicarboxyethyl)-AMP + GDP + 2 H+ + phosphate  (cytosol)
   Genes: ERR2230138.contigs.RAST.CDS.2000

8. AMP nucleosidase, EC 3.2.2.4
   AMP + H2O => Adenine + alpha-D-Ribose 5-phosphate  (cytosol)
   Genes: ERR2230138.contigs.RAST.CDS.2700

9. Purine-Nucleoside Phosphorylase (Adenosine), EC 2.4.2.1
   Adenosine + phosphate <=> Adenine + alpha-D-Ribose 1-phosphate  (cytosol)
   Genes: ERR2230138.contigs.RAST.CDS.82 or ERR2230138.contigs.RAST.CDS.2519

10. Purine-Nucleoside Phosphorylase (Xanthosine), EC 2.4.2.-, 2.4.2.1
   phosphate + xanthosine <=> alpha-D-Ribose 1-phosphate + Xanthine  (cytosol)
   Genes: ERR2230138.contigs.RAST.CDS.2519 or ERR2230138.contigs.RAST.CDS.82

11. 3, 5-Bisphosphate Nucleotidase, EC 3.1.3.7, 3.1.3.97
   H2O + adenosine 3,5-bismonophosphate(4-) => AMP + phosphate  (cytosol)
   Genes: ERR2230138.contigs.RAST.CDS.2214

12. ATPcytidine 5-Phosphotransferase, EC 2.7.1.213, 2.7.1.48
   ATP + Cytidine => ADP + CMP + H+  (cytosol)
   Genes: ERR2230138.contigs.RAST.CDS.3590 or ERR2230138.contigs.RAST.CDS.2990

13. cytidine kinase (GTP), EC 2.7.1.213, 2.7.1.48
   Cytidine + GTP => CMP + GDP + H+  (cytosol)
   Genes: ERR2230138.contigs.RAST.CDS.3590 or ERR2230138.contigs.RAST.CDS.2990

14. ITPcytidine 5-phosphotransferase, EC 2.7.4.14
   Cytidine + ITP(3-) => CMP + H+ + IDP(3-)  (cytosol)
   Genes: ERR2230138.contigs.RAST.CDS.3288 or ERR2230138.contigs.RAST.CDS.3319

15. Cytidylate Kinase (CMP), EC 2.7.4.14, 2.7.4.25
   ATP + CMP <=> ADP + CDP  (cytosol)
   Genes: ERR2230138.contigs.RAST.CDS.3288 or ERR2230138.contigs.RAST.CDS.3319

16. Cytidylate Kinase (dCMP), EC 2.7.4.13, 2.7.4.14, 2.7.4.25
   ATP + dCMP <=> ADP + dCDP  (cytosol)
   Genes: ERR2230138.contigs.RAST.CDS.3288 or ERR2230138.contigs.RAST.CDS.3319

17. Deoxyguanylate Kinase (dGMP:ATP), EC 2.7.4.12, 2.7.4.13, 2.7.4.8
   ATP + dGMP <=> ADP + dGDP  (cytosol)
   Genes: ERR2230138.contigs.RAST.CDS.3144 or ERR2230138.contigs.RAST.CDS.2352

18. Deoxyuridine Kinase (ATP:Deoxyuridine), EC 2.7.1.145, 2.7.1.21
   ATP + Deoxyuridine => ADP + dUMP + H+  (cytosol)
   Genes: ERR2230138.contigs.RAST.CDS.1149

19. Thymidylate Synthase, EC 2.1.1.45
   dUMP + 5,10-Methylenetetrahydrofolate => 7,8-Dihydrofolate + dTMP  (cytosol)
   Genes: ERR2230138.contigs.RAST.CDS.3275 or ERR2230138.contigs.RAST.CDS.233

20. DTMP Kinase, EC 2.7.4.12, 2.7.4.13, 2.7.4.9
   ATP + dTMP => ADP + dTDP  (cytosol)

21. Nucleoside-Diphosphate Kinase (ATP:dTDP), EC 2.7.4.6
   ATP + dTDP <=> ADP + dTTP  (cytosol)

22. Deoxyuridine Phosphorylase, EC 2.4.2.1, 2.4.2.2, 2.4.2.3, 2.4.2.4
   Deoxyuridine + phosphate <=> 2-Deoxy-D-ribose 1-phosphate + uracil  (cytosol)
   Genes: ERR2230138.contigs.RAST.CDS.2519 or ERR2230138.contigs.RAST.CDS.82

23. IMP Dehydrogenase, EC 1.1.1.205
   H2O + IMP + NAD+ => H+ + NADH + Xanthosine 5-phosphate  (cytosol)
   Genes: ERR2230138.contigs.RAST.CDS.876

24. GMP Synthase, EC 6.3.5.2
   ATP + L-glutamine + H2O + Xanthosine 5-phosphate => AMP + L-glutamate + GMP + 2 H+ + Diphosphate  (cytosol)
   Genes: ERR2230138.contigs.RAST.CDS.4244 or ERR2230138.contigs.RAST.CDS.3196 or ERR2230138.contigs.RAST.CDS.4243

25. Guanylate Kinase (GMP:ATP), EC 2.7.4.8
   ATP + GMP <=> ADP + GDP  (cytosol)
   Genes: ERR2230138.contigs.RAST.CDS.3144 or ERR2230138.contigs.RAST.CDS.2352

26. guanylate kinase (GMPdATP), EC 2.7.4.8
   dATP + GMP <=> dADP + GDP  (cytosol)
   Genes: ERR2230138.contigs.RAST.CDS.3144 or ERR2230138.contigs.RAST.CDS.2352

27. ATP:AMP Phosphotransferase Ec:2.7.4.11
   ATP + dAMP(2-) <=> ADP + dADP  (cytosol)
   Genes: ERR2230138.contigs.RAST.CDS.4316

28. 5-Nucleotidase (GMP), EC 3.1.3.5
   GMP + H2O => Guanosine + phosphate  (cytosol)
   Genes: ERR2230138.contigs.RAST.CDS.729 or ERR2230138.contigs.RAST.CDS.3844 or ERR2230138.contigs.RAST.CDS.3843

29. 5-Nucleotidase (XMP), EC 3.1.3.5
   H2O + Xanthosine 5-phosphate => phosphate + xanthosine  (cytosol)
   Genes: ERR2230138.contigs.RAST.CDS.729 or ERR2230138.contigs.RAST.CDS.3843 or ERR2230138.contigs.RAST.CDS.3844

30. Nucleoside-Diphosphate Kinase (ATP:GDP), EC 2.7.4.6
   ATP + GDP <=> ADP + GTP  (cytosol)

31. Nucleoside-Diphosphate Kinase (ATP:UDP), EC 2.7.4.6
   ATP + UDP <=> ADP + UTP  (cytosol)

32. CTP Synthase (NH3), EC 6.3.4.2
   ATP + Ammonium + UTP => ADP + CTP + 2 H+ + phosphate  (cytosol)
   Genes: ERR2230138.contigs.RAST.CDS.2531

33. ribonucleoside-triphosphate reductase (CTP), EC 1.17.4.2
   CTP + Reduced thioredoxin => dCTP + H2O + Oxidized thioredoxin  (cytosol)
   Genes: ERR2230138.contigs.RAST.CDS.773

34. UTPcytidine 5-phosphotransferase, EC 2.7.1.48
   Cytidine + UTP => CMP + H+ + UDP  (cytosol)
   Genes: ERR2230138.contigs.RAST.CDS.3590 or ERR2230138.contigs.RAST.CDS.2990

35. ribonucleoside-triphosphate reductase (UTP), EC 1.17.4.2
   Reduced thioredoxin + UTP => dUTP + H2O + Oxidized thioredoxin  (cytosol)
   Genes: ERR2230138.contigs.RAST.CDS.773

36. 5-Nucleotidase (dAMP), EC 3.1.3.5, 3.1.3.89
   dAMP(2-) + H2O => 2-deoxyadenosine + phosphate  (cytosol)
   Genes: ERR2230138.contigs.RAST.CDS.729 or ERR2230138.contigs.RAST.CDS.3843 or ERR2230138.contigs.RAST.CDS.3844

37. 5-Nucleotidase (AMP), EC 3.1.3.5
   AMP + H2O => Adenosine + phosphate  (cytosol)
   Genes: ERR2230138.contigs.RAST.CDS.729 or ERR2230138.contigs.RAST.CDS.3844 or ERR2230138.contigs.RAST.CDS.3843

38. 5-Nucleotidase (dGMP), EC 3.1.3.5, 3.1.3.89
   dGMP + H2O => Deoxyguanosine + phosphate  (cytosol)
   Genes: ERR2230138.contigs.RAST.CDS.729 or ERR2230138.contigs.RAST.CDS.3843 or ERR2230138.contigs.RAST.CDS.3844

39. guanosine-3,5-bis(diphosphate) 3-diphosphatase, EC 3.1.7.2
   H2O + Guanosine 3,5-bis(diphosphate) => GDP + Diphosphate  (cytosol)
   Genes: ERR2230138.contigs.RAST.CDS.464

40. ribonucleoside-triphosphate reductase (ATP), EC 1.17.4.2
   ATP + Reduced thioredoxin => dATP + H2O + Oxidized thioredoxin  (cytosol)
   Genes: ERR2230138.contigs.RAST.CDS.773

41. ribonucleoside-triphosphate reductase (GTP), EC 1.17.4.2
   GTP + Reduced thioredoxin => dGTP + H2O + Oxidized thioredoxin  (cytosol)
   Genes: ERR2230138.contigs.RAST.CDS.773

42. Nucleoside triphosphate tripolyhydrolase, EC 3.1.5.1
   dGTP + H2O => Deoxyguanosine + triphosphate(5-)  (cytosol)
   Genes: ERR2230138.contigs.RAST.CDS.3660

43. adenylate kinase (Inorganic triphosphate), EC 2.7.4.3
   AMP + triphosphate(5-) <=> ADP + Diphosphate  (cytosol)
   Genes: ERR2230138.contigs.RAST.CDS.4316

44. Sulfate Adenylyltransferase, EC 2.7.7.4
   ATP + H+ + sulfate => 5-adenylyl sulfate(2-) + Diphosphate  (cytosol)
   Genes: ERR2230138.contigs.RAST.CDS.2211 or ERR2230138.contigs.RAST.CDS.2209

45. Adenylyl-Sulfate Kinase, EC 2.7.1.25
   5-adenylyl sulfate(2-) + ATP => ADP + H+ + Phosphoadenosine phosphosulfate  (cytosol)
   Genes: ERR2230138.contigs.RAST.CDS.2212

46. Thymidine Kinase (ATP:Thymidine), EC 2.7.1.145, 2.7.1.21
   ATP + Thymidine => ADP + dTMP + H+  (cytosol)
   Genes: ERR2230138.contigs.RAST.CDS.1149

47. uridylate kinase (UMP), EC 2.7.4.22
   ATP + UMP => ADP + UDP  (cytosol)

Genes: ERR2230138.contigs.RAST.CDS.729, ERR2230138.contigs.RAST.CDS.4316, ERR2230138.contigs.RAST.CDS.3312, ERR2230138.contigs.RAST.CDS.2212, ERR2230138.contigs.RAST.CDS.2000, ERR2230138.contigs.RAST.CDS.2700, ERR2230138.contigs.RAST.CDS.2214, ERR2230138.contigs.RAST.CDS.2531, ERR2230138.contigs.RAST.CDS.3590, ERR2230138.contigs.RAST.CDS.2990, ERR2230138.contigs.RAST.CDS.3288, ERR2230138.contigs.RAST.CDS.3319, ERR2230138.contigs.RAST.CDS.3144, ERR2230138.contigs.RAST.CDS.2352, ERR2230138.contigs.RAST.CDS.1149, ERR2230138.contigs.RAST.CDS.2519, ERR2230138.contigs.RAST.CDS.82, ERR2230138.contigs.RAST.CDS.4244, ERR2230138.contigs.RAST.CDS.3196, ERR2230138.contigs.RAST.CDS.4243, ERR2230138.contigs.RAST.CDS.876, ERR2230138.contigs.RAST.CDS.3843, ERR2230138.contigs.RAST.CDS.3844, ERR2230138.contigs.RAST.CDS.3660, ERR2230138.contigs.RAST.CDS.464, ERR2230138.contigs.RAST.CDS.773, ERR2230138.contigs.RAST.CDS.2211, ERR2230138.contigs.RAST.CDS.2209, ERR2230138.contigs.RAST.CDS.3275, ERR2230138.contigs.RAST.CDS.233